Organism: Flavobacterium laiguense. Proteins placed by automatic annotation (unreviewed entries).

Other members. Genes: DB891_06880 (A0A2U1JYP5), DB891_04550 (A0A2U1JZT6)

Pathway: methylamine degradation (one-carbon metabolism) in Flavobacterium laiguense.
